Pathway: Cytoskeleton in muscle cells - Onychostoma macrolepis
KEGG pathway omc04820
Organism: Onychostoma macrolepis (Eukaryotes > Animals > Fishes > Cypriniformes)
Genes are placed on KEGG's reference pathway by orthology. The organism may not use every step.
Class: Cellular Processes > Cell motility

Genes
atp1b3b (131520424): sodium/potassium-transporting ATPase subunit beta-3b [K01540]
col4a4 (131520608): LOW QUALITY PROTEIN: collagen alpha-4(IV) chain [K06237]
col4a3 (131520609): collagen alpha-5(IV) chain isoform X1 [K06237]
nebl (131520883): nebulette isoform X1 [K25865]
myom3 (131521166): myomesin-3 [K24495]
col6a4a (131521230): LOW QUALITY PROTEIN: collagen alpha-6(VI) chain [K06238]
thbs3a (131521246): thrombospondin-3a isoform X1 [K04659]
atp1a3b (131521306): sodium/potassium-transporting ATPase subunit alpha-3b [K01539; EC 7.2.2.13]
plecb (131521418): plectin [K10388]
itga10 (131521499): LOW QUALITY PROTEIN: integrin alpha-10 [K06586]
fhl3a (131521622): four and a half LIM domains protein 3 [K24414]
lmna (131521697): lamin [K12641]
itga8 (131521810): integrin alpha-8 isoform X1 [K06584]
131521891: syndecan-2-A-like [K16336]
zyx (131521894): zyxin [K06273]
zmp:0000000930 (131521939): telethonin isoform X1 [K19879]
tmod4 (131522048): tropomodulin-4 [K10370]
sntb1 (131522333): beta-1-syntrophin [K24064]
sptbn5 (131522733): LOW QUALITY PROTEIN: spectrin beta chain, non-erythrocytic 5 [K06115]
capn3a (131522870): calpain-3 isoform X1 [K08573; EC 3.4.22.54]
daam2 (131522872): disheveled-associated activator of morphogenesis 2 isoform X1 [K04512]
actc1b (131522880): actin, alpha cardiac muscle 1b [K12314]
nid2a (131522935): LOW QUALITY PROTEIN: nidogen-2 [K06826]
daam1a (131522977): disheveled-associated activator of morphogenesis 1 isoform X1 [K04512]
fmn2a (131522996): formin-2 isoform X1 [K02184]
ank3a (131523040): LOW QUALITY PROTEIN: ankyrin-3 [K09259]
dspa (131523054): desmoplakin-A isoform X1 [K10381]
syne3 (131523094): LOW QUALITY PROTEIN: nesprin-3 [K21761]
actn2b (131523199): alpha-actinin-2b isoform X1 [K21073]
ankrd1a (131523271): ankyrin repeat domain-containing protein 1 [K21433]
thbs1a (131523347): thrombospondin-1 [K16857]
syne1b (131523475): LOW QUALITY PROTEIN: nesprin-1 [K19326]
dsg2l (131523520): desmoglein-2-like protein [K07597]
131524278: spectrin beta chain, non-erythrocytic 4-like isoform X1 [K06115]
fbn1 (131524319): fibrillin-1 [K06825]
ampd3b (131524354): AMP deaminase 3b isoform X1 [K01490; EC 3.5.4.6]
tnni1c (131524390): troponin I, skeletal, slow c [K10371]
tmod2 (131524428): tropomodulin-2 [K10370]
sspn (131524751): sarcospan [K22194]
sgce (131525340): LOW QUALITY PROTEIN: epsilon-sarcoglycan [K27061]
atp1a3a (131525364): sodium/potassium-transporting ATPase subunit alpha-3a isoform X1 [K01539; EC 7.2.2.13]
eno2 (131525389): gamma-enolase isoform X1 [K01689; EC 4.2.1.11]
sdc2 (131525467): syndecan-2 [K16336]
tpm3 (131525536): tropomyosin alpha-3 chain isoform X1 [K10373]
thbs3b (131525542): thrombospondin-3b [K04659]
jupb (131525568): junction plakoglobin isoform X1 [K10056]
col9a1c (131525625): collagen type IX alpha [K08131]
pleca (131525687): LOW QUALITY PROTEIN: plectin a [K10388]
col9a2 (131525845): collagen alpha-2(IX) chain [K08131]
col1a2 (131525893): collagen alpha-2(I) chain [K06236]
sdc3 (131525939): syndecan-3 [K16337]
col11a2 (131526068): collagen alpha-2(XI) chain isoform X1 [K19721]
itgb8 (131526429): integrin beta-8 [K06591]
131526431: myosin heavy chain, fast skeletal muscle-like [K24220]
viml (131526641): vimentin like [K07606]
trim54 (131526708): tripartite motif-containing protein 54 [K10653]
lama2 (131526766): laminin subunit alpha-2 isoform X1 [K05637]
xirp1 (131526807): LOW QUALITY PROTEIN: xin actin-binding repeat-containing protein 1 [K27381]
sgcb (131526839): beta-sarcoglycan [K12566]
daam1b (131526882): disheveled-associated activator of morphogenesis 1b isoform X1 [K04512]
myh6 (131526903): myosin-6 [K17751]
syne1a (131526939): nesprin-1 isoform X1 [K19326]
dspb (131527125): desmoplakin-B [K10381]
thbs1b (131527248): thrombospondin-1 [K16857]
nid2b (131527267): nidogen-2 [K06826]
lbr (131527501): delta(14)-sterol reductase LBR [K19532; EC 1.3.1.70]
dsc2l (131527648): desmocollin 2-like protein [K07601]
131527705: desmoglein 2 [K07597]
actc1a (131527718): actin, alpha cardiac muscle 1a [K12314]
actc2 (131527778): actin, alpha, cardiac muscle 2 isoform X1 [K12314]
si:ch211-196i2.1 (131528185): collagen alpha-1(I) chain [K19721]
vimr1 (131528428): vimentin isoform X1 [K07606]
sptan1 (131528473): LOW QUALITY PROTEIN: spectrin alpha chain, non-erythrocytic 1 [K06114]
col27a1a (131528545): collagen alpha-1(XXVII) chain A isoform X1 [K19721]
thbs4b (131528683): thrombospondin-4-B [K04659]
actn3a (131528743): alpha-actinin-3a [K21073]
pdlim4 (131528797): PDZ and LIM domain protein 4 [K23353]
131529198: myozenin-2 [K26050]
col5a1 (131529279): collagen alpha-1(XI) chain isoform X1 [K19721]
sgcd (131529288): delta-sarcoglycan isoform X1 [K12563]
atp1b3a (131529573): sodium/potassium-transporting ATPase subunit beta-3a [K01540]
myom1a (131529743): LOW QUALITY PROTEIN: myomesin 1a (skelemin) [K24495]
131529898: myosin-7-like isoform X1 [K17751]
myh7 (131529910): myosin-7 [K17751]
capzb (131529955): F-actin-capping protein subunit beta isoform X1 [K10365]
fbn3 (131529968): fibrillin-2b isoform X1 [K23342]
tpm4a (131529971): tropomyosin 4a isoform X1 [K10375]
lmnb2 (131530041): lamin-B2 [K07611]
dag1 (131530066): dystroglycan [K06265]
131530105: myosin heavy chain, fast skeletal muscle-like [K24220]
131530107: myosin heavy chain, fast skeletal muscle-like [K24220]
131530108: myosin heavy chain, fast skeletal muscle-like [K24220]
131530109: myosin heavy chain, fast skeletal muscle-like [K24220]
131530111: transmembrane protein 43 [K27488]
ampd2a (131530155): AMP deaminase 2 isoform X1 [K01490; EC 3.5.4.6]
zgc:172076 (131530327): creatine kinase M-type [K27382; EC 2.7.3.2]
131530404: sodium/potassium-transporting ATPase subunit alpha [K01539; EC 7.2.2.13]
col11a1b (131530693): collagen, type XI, alpha 1b [K19721]
tnnt2a (131531557): troponin T type 2a (cardiac) [K12045]
atp1b2a (131531675): sodium/potassium-transporting ATPase subunit beta-2a [K01540]
mybpha (131531706): myosin binding protein Ha isoform X1 [K24494]
hspg2 (131531821): basement membrane-specific heparan sulfate proteoglycan core protein isoform X1 [K06255]
fmnl3 (131531824): formin-like protein 3 isoform X1 [K23957]
bgnb (131531870): biglycan b [K08118]
tnnc1b (131531871): troponin C type 1b (slow) [K05865]
atp1a1a.3 (131531947): sodium/potassium-transporting ATPase subunit alpha-1a.3 [K01539; EC 7.2.2.13]
eno1a (131531995): enolase 1a, (alpha) isoform X1 [K01689; EC 4.2.1.11]
col9a3 (131532041): collagen alpha-3(IX) chain [K08131]
emd (131532070): emerin (Emery-Dreifuss muscular dystrophy) [K12569]
tnni1a (131532098): troponin I, slow skeletal muscle isoform X1 [K10371]
trim101 (131532114): tripartite motif containing 101 [K10654]
myh7bb (131532142): LOW QUALITY PROTEIN: myosin-7 [K24220]
lmnl3 (131532303): lamin L3 isoform X1 [K07611]
itga5 (131532331): integrin alpha-5 [K06484]
myl9a (131532385): myosin regulatory light polypeptide 9 [K12755]
agrn (131532420): agrin isoform X1 [K06254]
eno3 (131532460): beta-enolase [K01689; EC 4.2.1.11]
131532469: LOW QUALITY PROTEIN: troponin C, skeletal muscle-like [K12042]
tnnc2.2 (131532470): troponin C, skeletal muscle [K12042]
csrp1a (131532556): cysteine and glycine-rich protein 1a [K09377]
131532663: collagen alpha-1(XXIV) chain-like [K19721]
tnnc1a (131532665): troponin C type 1a (slow) [K05865]
lmod3 (131532674): leiomodin-3 isoform X1 [K22030]
131532810: myosin-7-like [K17751]
fmnl1b (131532830): formin-like protein 1 [K23957]
col11a1a (131532886): collagen, type XI, alpha 1a isoform X1 [K19721]
131532945: LOW QUALITY PROTEIN: nebulin-like [K25865]
obscnb (131532975): LOW QUALITY PROTEIN: obscurin [K17531; EC 2.7.11.1]
dtna (131532982): dystrobrevin alpha isoform X1 [K26998]
vim (131533035): vimentin [K07606]
itgb1a (131533096): integrin beta-1a [K05719]
trim55b (131533565): tripartite motif-containing protein 55b isoform X1 [K10654]
lama1 (131533680): laminin subunit alpha-1 [K05637]
131533691: myosin heavy chain 6/7 [K17751]
131533692: myosin-7-like isoform X1 [K17751]
131533694: myosin heavy chain 6/7 [K17751]
mybpc2b (131533728): myosin binding protein Cb [K12558]
acte1 (131533870): beta-actin-like protein 2 [K12314]
tpm1 (131533898): tropomyosin alpha-1 chain isoform X1 [K10373]
sntb2 (131533904): beta-2-syntrophin [K24064]
fbln1 (131533958): fibulin-1 isoform X1 [K17307]
131533985: myosin heavy chain, fast skeletal muscle-like [K24220]
itga11b (131534103): LOW QUALITY PROTEIN: integrin alpha-11 [K06587]
131534128: troponin I, slow skeletal muscle-like [K10371]
tnnt3a (131534133): troponin T type 3a (skeletal, fast) [K12046]
tln2b (131534164): talin-2 isoform X1 [K06271]
lmod2a (131534212): leiomodin-2a isoform X1 [K22030]
tnnt2d (131534270): troponin T2d, cardiac [K12045]
tnni4b.1 (131534271): troponin I, slow skeletal muscle [K10371]
131534272: troponin I, slow skeletal muscle-like isoform X1 [K10371]
tnni4b.2 (131534274): troponin I4b, tandem duplicate 2 [K10371]
flnca (131534283): LOW QUALITY PROTEIN: filamin-C [K27393]
tnni2a.2 (131534470): troponin I type 2a (skeletal, fast), tandem duplicate 2 [K12043]
tnni2a.1 (131534472): troponin I type 2a (skeletal, fast), tandem duplicate 1 isoform X1 [K12043]
131534689: troponin I, fast skeletal muscle-like isoform X1 [K12043]
131534690: troponin I, fast skeletal muscle-like [K12043]
131535101: myosin heavy chain, fast skeletal muscle-like [K24220]
itga2b (131535970): integrin alpha-IIb [K06476]
itga3a (131536063): integrin alpha-3 isoform X1 [K06482]
fmnl1a (131536079): LOW QUALITY PROTEIN: formin-like protein 1 [K23957]
mylpfa (131536198): myosin regulatory light chain 2, skeletal muscle [K12758]
itgb3a (131536226): integrin beta-3a isoform X1 [K06493]
mybpc2a (131536318): myosin binding protein Ca isoform X1 [K12558]
131536585: myosin heavy chain, fast skeletal muscle [K24220]
131536641: myosin heavy chain, fast skeletal muscle-like [K24220]
tnnt1 (131536728): troponin T, slow skeletal muscle [K10372]
sun1b (131536759): SUN domain-containing protein 1 isoform X1 [K19347]
dmd (131536776): dystrophin isoform X1 [K10366]
col1a1a (131536845): collagen, type I, alpha 1a isoform X1 [K06236]
actb2 (131537017): actin, cytoplasmic 2 [K05692]
myl4 (131537148): myosin light chain 4 isoform X1 [K12750]
tcap (131537406): telethonin [K19879]
myh9b (131537797): myosin-9 isoform X1 [K10352]
tmod1 (131537832): tropomodulin-1 isoform X1 [K10370]
atp1a1a.1 (131538102): sodium/potassium-transporting ATPase subunit alpha-1a.1 isoform X1 [K01539; EC 7.2.2.13]
atp1a1a.4 (131538119): LOW QUALITY PROTEIN: sodium/potassium-transporting ATPase subunit alpha-1a.4 [K01539; EC 7.2.2.13]
csrp2 (131538286): cysteine and glycine-rich protein 2 [K09377]
mybpc1 (131538317): myosin-binding protein C, slow-type isoform X1 [K12557]
lmod2b (131538554): LOW QUALITY PROTEIN: leiomodin-2 [K22030]
dcn (131539004): decorin [K04660]
ngs (131539011): notochord granular surface [K07610]
tnni1d (131539058): troponin I, skeletal, slow d [K10371]
pdlim3a (131539272): LOW QUALITY PROTEIN: PDZ and LIM domain protein 3a [K23353]
pkp2 (131539586): LOW QUALITY PROTEIN: plakophilin-2 [K12642]
tnnt2c (131539610): troponin T2c, cardiac [K12045]
tnnt2e (131539622): troponin T2e, cardiac isoform X1 [K12045]
tnni4a (131539624): troponin I4a [K10371]
ckma (131540189): creatine kinase, muscle a [K27382; EC 2.7.3.2]
thbs4a (131540492): thrombospondin-4a isoform X1 [K04659]
sptbn4a (131540568): spectrin beta chain, non-erythrocytic 4 isoform X1 [K06115]
131540592: myosin heavy chain, fast skeletal muscle-like [K24220]
si:dkey-61l1.4 (131540665): collagen alpha-1(I) chain isoform X1 [K19721]
pdlim5a (131540758): PDZ and LIM domain protein 5a isoform X1 [K19867]
cmlc1 (131540894): cardiac myosin light chain-1 [K12750]
131540931: myosin light chain 4-like [K12750]
col27a1b (131541168): collagen alpha-1(XXVII) chain B [K19721]
sptbn2 (131541452): spectrin family protein isoform X1 [K23932]
atp1b2b (131541625): sodium/potassium-transporting ATPase subunit beta-2b [K01540]
myl2a (131541642): myosin regulatory light chain 2a [K10351]
myh9a (131541901): myosin-9a isoform X1 [K10352]
myh10 (131541905): myosin-10 isoform X1 [K10352]
fmnl2b (131541946): LOW QUALITY PROTEIN: formin-like protein 2 [K23957]
myl9b (131541959): myosin regulatory light polypeptide 9b [K12755]
myhb (131542102): myosin heavy chain, fast skeletal muscle [K24220]
131542103: myosin heavy chain, fast skeletal muscle-like [K24220]
eno1b (131542123): enolase 1b, (alpha) [K01689; EC 4.2.1.11]
tnnt2b (131542174): troponin T, cardiac muscle isoforms [K12045]
csrp1b (131542175): cysteine and glycine-rich protein 1b [K09377]
tnni1b (131542176): troponin I type 1b (skeletal, slow) [K10371]
itgb7 (131542224): integrin beta-7 [K06590]
desmb (131542236): desmin b [K07610]
snta1 (131542248): alpha-1-syntrophin [K24063]
xirp2a (131542308): xin actin-binding repeat-containing protein 2 isoform X1 [K27381]
atp1b1a (131542379): sodium/potassium-transporting ATPase subunit beta-1a [K01540]
capza1a (131542785): F-actin-capping protein subunit alpha-1a [K10364]
sdc4 (131542835): syndecan-4 [K16338]
col5a2b (131542927): collagen alpha-2(V) chain isoform X1 [K19721]
myh11a (131543018): myosin-11a isoform X1 [K10352]
mybphb (131543022): myosin binding protein Hb isoform X1 [K24494]
trim63a (131543046): E3 ubiquitin-protein ligase TRIM63a [K10655; EC 2.3.2.27]
fhl2b (131543081): four and a half LIM domains protein 2b [K14380]
sun2 (131543088): SUN domain-containing protein 2 [K19347]
ank2a (131543236): LOW QUALITY PROTEIN: ankyrin-3 [K09255]
mybpc3 (131543529): myosin-binding protein C, cardiac-type isoform X1 [K12568]
col4a6 (131543551): collagen alpha-6(IV) chain isoform X1 [K06237]
col4a5 (131543552): collagen alpha-5(IV) chain [K06237]
myom1b (131543664): M-protein, striated muscle isoform X1 [K24495]
ank2b (131543673): ankyrin-2b isoform X1 [K09255]
tpma (131543992): tropomyosin alpha-1 chain [K10373]
ampd3a (131544011): AMP deaminase 3 isoform X1 [K01490; EC 3.5.4.6]
itga11a (131544017): integrin alpha-11a isoform X1 [K06587]
tln2a (131544065): talin-2a isoform X1 [K06271]
tnni2b.2 (131544073): troponin I type 2b (skeletal, fast), tandem duplicate 2 isoform X1 [K12043]
tnni2b.1 (131544074): troponin I type 2b (skeletal, fast), tandem duplicate 1 [K12043]
tnnt3b (131544241): troponin T type 3b (skeletal, fast) isoform X1 [K12046]
131544252: synaptopodin-2 [K24066]
myoz2a (131544333): myozenin-2a [K26050]
csrp3 (131544489): cysteine and glycine-rich protein 3 isoform X1 [K09377]
actn3b (131544791): alpha-actinin-3b [K21073]
obscna (131545425): obscurin [K17531; EC 2.7.11.1]
ampd2b (131545462): AMP deaminase 2 isoform X1 [K01490; EC 3.5.4.6]
ampd1 (131545571): AMP deaminase 1 [K01490; EC 3.5.4.6]
myl2b (131545696): myosin, light chain 2b, regulatory, cardiac, slow [K10351]
capza1b (131545738): F-actin-capping protein subunit alpha-1b [K10364]
bgna (131545809): biglycan a [K08118]
pdlim2 (131545937): PDZ and LIM domain protein 2 [K23353]
itgb4 (131545944): integrin beta-4 isoform X1 [K06525]
131546567: collagen alpha-3(VI) chain-like isoform X1 [K06238]
itgb5 (131546618): integrin beta-5 isoform X1 [K06588]
desma (131546639): desmin a isoform X1 [K07610]
col4a2 (131546662): collagen alpha-2(IV) chain isoform X1 [K06237]
col4a1 (131546663): collagen alpha-1(IV) chain [K06237]
itgav (131546705): integrin alpha-V isoform X1 [K06487]
ttn.2 (131546791): titin isoform X1 [K12567; EC 2.7.11.1]
ttn.1 (131546794): titin isoform X1 [K12567; EC 2.7.11.1]
col5a2a (131546799): collagen, type V, alpha 2a isoform X1 [K19721]
atp1a1b (131546812): sodium/potassium-transporting ATPase subunit alpha-1b [K01539; EC 7.2.2.13]
fmnl2a (131546824): formin-like protein 2 isoform X1 [K23957]
neb (131546839): nebulin isoform X1 [K18267]
fn1a (131546899): fibronectin 1a isoform X1 [K05717]
itga4 (131547195): integrin alpha-4 [K06483]
fhl2a (131547394): four and a half LIM domains protein 2a [K14380]
myl1 (131547403): myosin light chain 1, skeletal muscle isoform [K05738]
itga6a (131547437): integrin alpha-6 isoform X1 [K06485]
xirp2b (131547443): LOW QUALITY PROTEIN: xin actin-binding repeat-containing protein 2 [K27381]
lmnb1 (131547731): lamin-B1 [K07611]
tln1 (131547739): talin-1 [K06271]
tpm2 (131548108): tropomyosin beta chain isoform X1 [K10373]
131548188: myosin heavy chain, fast skeletal muscle-like [K24220]
itga1 (131548439): integrin alpha-1 [K06480]
fhl1b (131548694): four and a half LIM domains protein 1b isoform X1 [K14365]
itga2.2 (131548718): integrin alpha-2 [K06481]
pdlim5b (131548778): PDZ and LIM domain protein 5b isoform X1 [K19867]
131548785: fibrillin-2 [K23342]
myh7ba (131548987): myosin, heavy chain 7B, cardiac muscle, beta a isoform X1 [K24220]
131549005: zeta-sarcoglycan [K27062]
diaph3 (131549021): protein diaphanous homolog 3 isoform X1 [K05745]
acta1a (131549108): actin alpha 1, skeletal muscle a [K12314]
itga6b (131549155): integrin alpha-6b [K06485]
itgb6 (131549156): integrin beta-6 [K06589]
itga7 (131549189): integrin alpha-7 isoform X1 [K06583]
comp (131549197): cartilage oligomeric matrix protein [K04659]
actb1 (131549288): actin, cytoplasmic 1 [K05692]
fbln2 (131549360): fibulin-2 isoform X1 [K17307]
myom2a (131549517): myomesin-2 isoform X1 [K24495]
col6a2 (131549563): collagen alpha-2(VI) chain isoform X1 [K06238]
col6a1 (131549564): LOW QUALITY PROTEIN: collagen alpha-1(VI) chain [K06238]
sptbn1 (131549629): spectrin beta chain, non-erythrocytic 1 isoform X1 [K06115]
col9a1a (131549662): collagen, type IX, alpha 1a [K08131]
col5a3b (131549747): collagen, type V, alpha 3b isoform X1 [K19721]
lmod1b (131549754): leiomodin-1 [K22030]
131549814: nidogen (entactin) [K06826]
jupa (131549894): junction plakoglobin a isoform X1 [K10056]
atp1b1b (131550503): sodium/potassium-transporting ATPase subunit beta-1b [K01540]
myoz1b (131550563): myozenin-1b [K26050]
ldb3b (131550675): LIM domain-binding protein 3b [K19867]
ank3b (131550684): ankyrin-3 isoform X1 [K09259]
mylpfb (131550706): myosin regulatory light chain 2, skeletal muscle [K12758]
ankrd1b (131550722): ankyrin repeat domain-containing protein 1b [K21433]
tpm4b (131550832): tropomyosin 4b isoform X1 [K10375]
vclb (131550872): vinculin b [K05700]
fmn2b (131550992): formin-2 isoform X1 [K02184]
nrap (131551032): LOW QUALITY PROTEIN: nebulin-related-anchoring protein [K24421]
col1a1b (131551090): collagen, type I, alpha 1b isoform X1 [K06236]
sgca (131551210): alpha-sarcoglycan [K12565]
itga3b (131551352): LOW QUALITY PROTEIN: integrin alpha-3b [K06482]
sun1a (131551390): SUN domain-containing protein 1 isoform X1 [K19347]
thbs2b (131551393): thrombospondin-2 isoform X1 [K04659]
itgb3b (131551400): integrin beta-3b [K06493]
zgc:163073 (131551467): myosin light chain 4 [K12750]
131551560: integrin beta-1-like [K05719]
myoz2b (131551654): myozenin-2b isoform X1 [K26050]
mypn (131551759): myopalladin isoform X1 [K22028]
nid1a (131551761): nidogen-1 [K06826]
vcla (131551778): vinculin a isoform X1 [K05700]
trim55a (131551800): tripartite motif-containing protein 55a [K10654]
131551936: collagen alpha-6(VI) chain-like [K06238]
131551937: collagen alpha-3(VI) chain-like [K06238]
itga9 (131552007): integrin alpha-9 isoform X1 [K06585]
col9a1b (131552054): collagen, type IX, alpha 1b [K08131]
pdlim1 (131552193): PDZ and LIM domain protein 1 [K23353]
myom2b (131552207): myomesin-2 [K24495]
acta1b (131552312): actin alpha 1, skeletal muscle b [K12314]
myoz1a (131552450): myozenin-1a [K26050]
ankrd2 (131552500): ankyrin repeat domain-containing protein 2 isoform X1 [K21434]
ldb3a (131552609): LIM domain-binding protein 3a [K19867]
thbs2a (131552636): thrombospondin-2 [K04659]
diaph1 (131552854): protein diaphanous homolog 1 isoform X1 [K05740]
diaph2 (131553028): protein diaphanous homolog 2 isoform X1 [K05741, K05745]
pdlim3b (131553038): PDZ and LIM domain protein 3b isoform X1 [K23353]
pdlim7 (131553050): PDZ and LIM domain protein 7 isoform X1 [K19867]
atp1a2a (131553198): sodium/potassium-transporting ATPase subunit alpha-2 isoform X1 [K01539; EC 7.2.2.13]
atp1b4 (131553339): protein ATP1B4 isoform X1 [K01540]
myot (131553460): myotilin [K19875]
itga6l (131553753): integrin alpha-6 isoform X1 [K06485]
fhl1a (131553824): four and a half LIM domains protein 1a [K14365]
myoz3a (131553908): myozenin-2 [K26050]
ckmb (131554041): creatine kinase, muscle b [K27382; EC 2.7.3.2]
elna (131554303): elastin a isoform X1 [K14211]
sgcg (131554325): gamma-sarcoglycan [K12564]

Related pathways
ECM-receptor interaction; Motor proteins
